A KEGG organism pathway
Organism: Fervidobacterium ngatamarikiense (Prokaryotes > Bacteria > Thermotogota > Fervidobacterium)
The steps and any description are KEGG's general ones. This genome's genes are matched to them by orthology.
Only part of this genome's gene assignments is listed here.

[Reactions]
* D-Glucose 1-phosphate => dTDP-glucose. dTTP + D-Glucose 1-phosphate <=> Diphosphate + dTDP-glucose (R02328, EC 2.7.7.24). Catalysed by glucose-1-phosphate thymidylyltransferase: JM64_06565.

Name of this pathway: Streptomycin biosynthesis - Fervidobacterium ngatamarikiense
KEGG pathway fng00521
Class: Metabolism > Biosynthesis of other secondary metabolites
